suberin monomers biosynthesis

Organism: Quercus lobata
Source: ValleyoakCyc enzyme list, placed on PMN pathways by enzyme name (computationally predicted pathway/genome database)

Identifier: PWY-1121
Pathway class: Metabolic Clusters; Plant Cell Structures
Linked pathways: docosanoyl-CoA -> very long chain fatty acid biosynthesis; palmitoyl-CoA -> palmitate biosynthesis II (bacteria and plants); oleoyl-CoA -> oleate biosynthesis I (plants); L-phenylalanine -> L-phenylalanine biosynthesis II
Evidence in the reference record: experimental
References: PMID 19525321

Summary (from the reference record of this pathway):
Suberin is a polymeric plant cell wall constituent mainly found in the epidermal tissues of underground plant parts. Suberin consists of two domains, a polyaromatic and a polyaliphatic domain. The polyaromatics are predominately located within the primary cell wall, and the polyaliphatics are located between the primary cell wall and the plasmalemma. The two domains are supposed to be cross-linked. The exact qualitative and quantitative composition of suberin monomers varies in different species. The major monomers found in the potato tuber polyaliphatics are ω-hydroxyacids (mainly 18-hydroxyoleate) and α,ω-diacids (mainly octadecenedioate). The monomers of the polyaromatics are hydroxycinnamic acids and derivatives. N-feruloyltyramine is a major aromatic monomer found in suberized potato tubers. In addition to the aromatics and aliphatics components, glycerol has been reported a major suberin component in potato. The role of glycerol is proposed to interlink aliphatic monomers, and possibly also to link polyaliphatics to polyaromatics, during suberin polymer assembly. The polymerization step of aromatic monomers has been shown to involve a peroxidase reaction. Note that the biosynthesis of suberin aliphatic monomers shares the same upstream reactions with cutin biosynthesis, and the biosynthesis of aromatics shares the same upstream reactions with lignin biosynthesis. Although both suberin and cutin contain aliphatic monomers, suberin differs from cutin by the chain length of aliphatic monomers, which can range from C16 to C32. The pathway depicted here represents the biosynthesis of the major suberin monomers, namely 18-hydroxyoleate, octadecenedioate, and N-feruloyltyramine, characterized in potato, as well as very long chain aliphatic monomers found in many plants.

Steps:
1. L-phenylalanine => trans-cinnamate + ammonium (EC 4.3.1.25, 4.3.1.24; PHENYLALANINE-AMMONIA-LYASE-RXN)
   enzyme: phenylalanine ammonia-lyase, encoded by QL07P044148, QL07P044165, QL08P055354, QL02P061264, QL02P061377, QL93P2013_0042, QL93P2013_0048
2. H+ + trans-cinnamate + dioxygen + NADPH => H2O + NADP+ + 4-coumarate (EC 1.14.13.11; TRANS-CINNAMATE-4-MONOOXYGENASE-RXN)
   enzyme: cinnamate 4-hydroxylase, encoded by QL01P024463, QL08P064922, QL08P064925, QL08P064950, QL08P064976, QL08P064982, QL11P008815
3. H+ + 4-coumarate + NADPH + dioxygen => trans-caffeate + H2O + NADP+ (EC 1.14.14.96; RXN-1103)
   no enzyme is linked to this step in the database
4. trans-caffeate + coenzyme A + ATP => (E)-caffeoyl-CoA + AMP + diphosphate (EC 6.2.1.12; RXN-1126)
   no enzyme is linked to this step in the database
5. S-adenosyl-L-methionine + (E)-caffeoyl-CoA => H+ + feruloyl-CoA + S-adenosyl-L-homocysteine (EC 2.1.1.104; CAFFEOYL-COA-O-METHYLTRANSFERASE-RXN)
   enzyme: caffeoyl-CoA O-methyltransferase, encoded by QL04P071295, QL06P040877, QL02P063363, QL02P063376, QL02P063382, QL02P063392, QL02P063401, QL02P063408, QL02P063419, QL02P063425, QL02P063430, QL11P034912
6. S-adenosyl-L-methionine + trans-caffeate => H+ + ferulate + S-adenosyl-L-homocysteine (EC 2.1.1.68; RXN-1104)
   enzyme: caffeate O-methyltransferase, encoded by QL04P076636, QL06P050857, QL08P047646, QL09P002637, QL09P006915, QL02P027166, QL02P033920, QL10P048975, QL10P049880, QL02P063363, QL02P063376, QL02P063382, QL02P063392, QL02P063401, QL02P063408, QL02P063419, QL02P063425, QL02P063430
   follows step 3
7. ferulate + ATP + coenzyme A => feruloyl-CoA + AMP + diphosphate (EC 6.2.1.34; 6.2.1.34-RXN)
   no enzyme is linked to this step in the database
8. feruloyl-CoA + tyramine => H+ + N-feruloyltyramine + coenzyme A (EC 2.3.1.110; TYRAMINE-N-FERULOYLTRANSFERASE-RXN)
   no enzyme is linked to this step in the database
   follows step 5
9. oleoyl-CoA + H2O => H+ + oleate + coenzyme A (EC 3.1.2.2; RXN-9666)
   no enzyme is linked to this step in the database
10. oleate + dioxygen + a reduced [NADPH-hemoprotein reductase] => 18-hydroxyoleate + an oxidized [NADPH-hemoprotein reductase] + H2O (EC 1.14.14.80; RXN-16400)
   no enzyme is linked to this step in the database
11. 18-hydroxyoleate + NADP+ => 18-oxo-oleate + NADPH + H+ (EC 1.1.1; RXN-16416)
   enzyme: 18-hydroxyoleate dehydrogenase, encoded by QL05P012556, QL09P015323, QL09P015339, QL09P015351, QL09P015366, QL12P016831
12. 18-oxo-oleate + NADP+ + H2O => α,ω-9Z-octadecenedioate + NADPH + 2 H+ (EC 1.2.1; RXN-16417)
   no enzyme is linked to this step in the database
13. α,ω-9Z-octadecenedioate + coenzyme A + ATP => ω-carboxy-(9Z)-octadec-9-enoyl-CoA + diphosphate + AMP (EC 6.2.1.3; RXN-16418)
   no enzyme is linked to this step in the database
14. palmitoyl-CoA + H2O => H+ + palmitate + coenzyme A (EC 3.1.2.2; PALMITOYL-COA-HYDROLASE-RXN)
   enzyme: palmitoyl-CoA thioesterase, encoded by QL05P057193, QL08P048955, QL08P048969, QL08P048978, QL08P048991, QL09P003678, QL09P045558, QL09P045614, QL10P058605, QL10P059268
15. palmitate + dioxygen + a reduced [NADPH-hemoprotein reductase] => 16-hydroxypalmitate + an oxidized [NADPH-hemoprotein reductase] + H2O (EC 1.14.14.80; RXN-16398)
   no enzyme is linked to this step in the database
16. 16-hydroxypalmitate + coenzyme A + ATP => 16-hydroxypalmitoyl-CoA + diphosphate + AMP (EC 6.2.1.3; RXN-16389)
   no enzyme is linked to this step in the database
17. docosanoyl-CoA + NADPH + dioxygen + H+ => 22-hydroxy-docosanoyl-CoA + NADP+ + H2O (EC 1.14.13; RXN-12155)
   no enzyme is linked to this step in the database
18. 22-hydroxy-docosanoyl-CoA + NADP+ => 22-oxo-docosanoyl-CoA + NADPH + H+ (EC 1.1.1; RXN-12156)
   no enzyme is linked to this step in the database
19. 22-oxo-docosanoyl-CoA + NADP+ + H2O => 22-carboxy-docosanoyl-CoA + NADPH + 2 H+ (EC 1.2.1; RXN-12157)
   no enzyme is linked to this step in the database

Genes (51): QL07P044148, QL07P044165, QL08P055354, QL02P061264, QL02P061377, QL93P2013_0042, QL93P2013_0048, C4H, QL08P064922, QL08P064925, QL08P064950, QL08P064976, QL08P064982, QL11P008815, QL04P071295, QL06P040877, QL02P063363, QL02P063376, QL02P063382, QL02P063392, QL02P063401, QL02P063408, QL02P063419, QL02P063425, QL02P063430, QL11P034912, QL04P076636, QL06P050857, QL08P047646, QL09P002637, OMT1, QL02P027166, QL02P033920, QL10P048975, QL10P049880, HTH, QL09P015323, QL09P015339, QL09P015351, QL09P015366, QL12P016831, QL05P057193, QL08P048955, QL08P048969, QL08P048978, QL08P048991, QL09P003678, QL09P045558, QL09P045614, QL10P058605, QL10P059268
